Organism: Chlorocebus sabaeus
Source: Rat Genome Database Pathway Ontology annotations
Evidence codes: ISO sequence orthology

Genes annotated directly: ISO from SMPDB (59):
- ABCC8 (ATP binding cassette subfamily C member 8)
- ABCC9 (ATP binding cassette subfamily C member 9)
- ADRB1 (adrenoceptor beta 1)
- AGTR1 (angiotensin II receptor type 1)
- ATP1A1 (ATPase Na+/K+ transporting subunit alpha 1)
- ATP1A2 (ATPase Na+/K+ transporting subunit alpha 2)
- ATP1A3 (ATPase Na+/K+ transporting subunit alpha 3)
- ATP1A4 (ATPase Na+/K+ transporting subunit alpha 4)
- ATP1B1 (ATPase Na+/K+ transporting subunit beta 1)
- ATP1B2 (ATPase Na+/K+ transporting subunit beta 2)
- ATP1B3 (ATPase Na+/K+ transporting subunit beta 3)
- ATP1B4 (ATPase Na+/K+ transporting family member beta 4)
- ATP2A2 (ATPase sarcoplasmic/endoplasmic reticulum Ca2+ transporting 2)
- CACNA1C (calcium voltage-gated channel subunit alpha1 C)
- CACNA1G (calcium voltage-gated channel subunit alpha1 G)
- CACNA1H (calcium voltage-gated channel subunit alpha1 H)
- CACNA2D2 (calcium voltage-gated channel auxiliary subunit alpha2delta 2)
- CACNB1 (calcium voltage-gated channel auxiliary subunit beta 1)
- CALM1 (calmodulin 1)
- CHRM2 (cholinergic receptor muscarinic 2)
- DLG1 (discs large MAGUK scaffold protein 1)
- FXYD2 (FXYD domain containing ion transport regulator 2)
- HCN4 (hyperpolarization activated cyclic nucleotide gated potassium channel 4)
- ITPR1 (inositol 1,4,5-trisphosphate receptor type 1)
- KCNA5 (potassium voltage-gated channel subfamily A member 5)
- KCND3 (potassium voltage-gated channel subfamily D member 3)
- KCNE1 (potassium voltage-gated channel subfamily E regulatory subunit 1)
- KCNE2 (potassium voltage-gated channel subfamily E regulatory subunit 2)
- KCNH2 (potassium voltage-gated channel subfamily H member 2)
- KCNIP2 (potassium voltage-gated channel interacting protein 2)
- KCNJ11 (potassium inwardly rectifying channel subfamily J member 11)
- KCNJ2 (potassium inwardly rectifying channel subfamily J member 2)
- KCNJ3 (potassium inwardly rectifying channel subfamily J member 3)
- KCNJ4 (potassium inwardly rectifying channel subfamily J member 4)
- KCNJ5 (potassium inwardly rectifying channel subfamily J member 5)
- KCNJ8 (potassium inwardly rectifying channel subfamily J member 8)
- KCNK1 (potassium two pore domain channel subfamily K member 1)
- KCNQ1 (potassium voltage-gated channel subfamily Q member 1)
- MYLK (myosin light chain kinase)
- PLCB1 (phospholipase C beta 1)
- PLN (phospholamban)
- PRKACA (protein kinase cAMP-activated catalytic subunit alpha)
- PRKAR1A (protein kinase cAMP-dependent type I regulatory subunit alpha)
- RYR2 (ryanodine receptor 2)
- SCN5A (sodium voltage-gated channel alpha subunit 5)
- SLC8A1 (solute carrier family 8 member A1)
- SNTA1 (syntrophin alpha 1)
- SNTB1 (syntrophin beta 1)
- SNTB2 (syntrophin beta 2)
- TNNC1 (troponin C1, slow skeletal and cardiac type)
- TNNC2 (troponin C2, fast skeletal type)
- TNNI1 (troponin I1, slow skeletal type)
- TNNI2 (troponin I2, fast skeletal type)
- TNNI3 (troponin I3, cardiac type)
- TNNT1 (troponin T1, slow skeletal type)
- TNNT2 (troponin T2, cardiac type)
- TNNT3 (troponin T3, fast skeletal type)
- TPM1 (tropomyosin 1)
- TPM2 (tropomyosin 2)

Pathway: esmolol pharmacodynamics pathway
The pathway of esmolol-target interaction and of the biochemical or physiological responses to drug. The drug is a selective antagonist of beta adrenergic type 1 receptor. Genetic variations can cause differences in the response of the organism to the drug.
Identifier: PW:0002048
Parent terms: is a esmolol drug pathway
